One subsystem of Gut microbiome atlas model msp_0892, a genome-scale metabolic model of unclassified Lachnospiraceae (metagenomic species pangenome msp_0892): 6 reactions.
The model file names no subsystems; reactions are grouped by the subsystem or pathway that their identifiers have in BiGG, VMH, KEGG or MetaCyc, so a group may be only a fragment of its pathway.

- Coenzyme F420 + H2 => Reduced coenzyme F420 in the cytosol. Hydrogen:(acceptor) oxidoreductase (EC 1.12.98.1), no gene assigned.
- H2O + CO + Oxidizedferredoxin <=> CO2 + 3 H+ + Reducedferredoxin in the cytosol. carbon-monoxide,water:ferredoxin oxidoreductase (EC 1.2.7.4), no gene assigned.
- H2O + Formylmethanofuran <=> Formate + Methanofuran in the cytosol. rxn07849 (EC 1.2.99.5), no gene assigned.
- ATP + D-fructose-6-phosphate => ADP + D-fructose-1,6-bisphosphate in the cytosol. ATP:D-fructose-6-phosphate 1-phosphotransferase (EC 2.7.1.11), no gene assigned.
- H2O + D-fructose-1,6-bisphosphate => Phosphate + H+ + D-fructose-6-phosphate in the cytosol. D-Fructose-1,6-bisphosphate 1-phosphohydrolase (EC 3.1.3.11), no gene assigned.
- D-fructose-1,6-bisphosphate <=> Glycerone-phosphate + Glyceraldehyde3-phosphate in the cytosol. D-Fructose-1,6-bisphosphate D-glyceraldehyde-3-phosphate-lyase (EC 4.1.2.13), no gene assigned.

Subsystem: Methane metabolism